Pathway: Pantothenate and CoA biosynthesis - Thermanaerosceptrum fracticalcis
KEGG pathway tfr00770
Organism: Thermanaerosceptrum fracticalcis (Prokaryotes > Bacteria > Clostridia > Thermanaerosceptrum)
The steps and any description are KEGG's general ones. This genome's genes are matched to them by orthology.
Class: Metabolism > Metabolism of cofactors and vitamins

## Coenzyme A biosynthesis, pantothenate => CoA (module M00120, complete in this genome)
(1) Pantothenate => D-4'-Phosphopantothenate. ATP + Pantothenate <=> ADP + D-4'-Phosphopantothenate (R03018, EC 2.7.1.33). Catalysed by type III pantothenate kinase: BR63_14570.
(2) D-4'-Phosphopantothenate => (R)-4'-Phosphopantothenoyl-L-cysteine. CTP + D-4'-Phosphopantothenate + L-Cysteine <=> CMP + Diphosphate + (R)-4'-Phosphopantothenoyl-L-cysteine (R04231, EC 6.3.2.5). Catalysed by phosphopantothenoylcysteine decarboxylase / phosphopantothenate---cysteine ligase: coaBC (BR63_06505).
(3) (R)-4'-Phosphopantothenoyl-L-cysteine => Pantetheine 4'-phosphate. (R)-4'-Phosphopantothenoyl-L-cysteine <=> Pantetheine 4'-phosphate + CO2 (R03269, EC 4.1.1.36). Catalysed by phosphopantothenoylcysteine decarboxylase / phosphopantothenate---cysteine ligase: coaBC.
(4) Pantetheine 4'-phosphate <=> Dephospho-CoA. ATP + Pantetheine 4'-phosphate <=> Diphosphate + Dephospho-CoA (R03035, EC 2.7.7.3). Catalysed by pantetheine-phosphate adenylyltransferase: coaD (BR63_16195).
(5) Dephospho-CoA => CoA. ATP + Dephospho-CoA <=> ADP + CoA (R00130, EC 2.7.1.24). Catalysed by dephospho-CoA kinase: BR63_00105.

## Pantothenate biosynthesis, valine/L-aspartate => pantothenate (module M00119, partly present)
(1) L-Valine <=> 3-Methyl-2-oxobutanoic acid. L-Valine + 2-Oxoglutarate <=> 3-Methyl-2-oxobutanoic acid + L-Glutamate (R01214, EC 2.6.1.42). Catalysed by branched-chain amino acid aminotransferase: BR63_00645, BR63_14155.
(2) 3-Methyl-2-oxobutanoic acid => 2-Dehydropantoate. 5,10-Methylenetetrahydrofolate + 3-Methyl-2-oxobutanoic acid + H2O <=> Tetrahydrofolate + 2-Dehydropantoate (R01226, EC 2.1.2.11). Catalysed by 3-methyl-2-oxobutanoate hydroxymethyltransferase: panB (BR63_14545), panB (BR63_17260), panB (BR63_17500).
(3) 2-Dehydropantoate <=> (R)-Pantoate. Reaction R02472. No gene is listed for this step.
(4) New starting compound: L-Aspartate => beta-Alanine. L-Aspartate <=> beta-Alanine + CO2 (R00489, EC 4.1.1.11). Catalysed by aspartate 1-decarboxylase: BR63_14555.
(5) (R)-Pantoate + beta-Alanine => Pantothenate. ATP + (R)-Pantoate + beta-Alanine <=> AMP + Diphosphate + Pantothenate (R02473, EC 6.3.2.1). Catalysed by pantoate--beta-alanine ligase: BR63_14550.

## Further reactions
  CoA + Apo-[acyl-carrier protein] => Acyl-carrier protein + Adenosine 3',5'-bisphosphate. CoA + Apo-[acyl-carrier protein] <=> Adenosine 3',5'-bisphosphate + Acyl-carrier protein (R01625, EC 2.7.8.7). Catalysed by holo-[acyl-carrier protein] synthase: acpS (BR63_09900).
  Pyruvate => (S)-2-Acetolactate. (S)-2-Acetolactate + CO2 <=> 2 Pyruvate (R00226, EC 2.2.1.6). Catalysed by acetolactate synthase I/II/III large subunit: ilvB (BR63_10160), ilvB (BR63_10175); acetolactate synthase I/III small subunit: ilvN (BR63_07045), ilvN (BR63_10170).
  (S)-2-Acetolactate => (R)-2,3-Dihydroxy-3-methylbutanoate. (R)-2,3-Dihydroxy-3-methylbutanoate + NADP+ <=> (S)-2-Acetolactate + NADPH + H+ (R04439, EC 1.1.1.86). Catalysed by ketol-acid reductoisomerase: ilvC (BR63_10165).
  (R)-2,3-Dihydroxy-3-methylbutanoate => 3-Methyl-2-oxobutanoic acid. (R)-2,3-Dihydroxy-3-methylbutanoate <=> 3-Methyl-2-oxobutanoic acid + H2O (R04441, EC 4.2.1.9). Catalysed by dihydroxy-acid dehydratase: ilvD (BR63_00540), BR63_02865, BR63_08660, ilvD (BR63_10180), BR63_11825, ilvD (BR63_17660), ilvD (BR63_18470).
  5,6-Dihydrouracil <=> Uracil. 5,6-Dihydrouracil + NAD+ <=> Uracil + NADH + H+ (R00977, EC 1.3.1.1). Catalysed by dihydropyrimidine dehydrogenase (NAD+) subunit PreA: BR63_13685.
  3-Ureidopropionate => beta-Alanine. 3-Ureidopropionate + H2O <=> beta-Alanine + CO2 + Ammonia (R00905, EC 3.5.1.6). Catalysed by beta-ureidopropionase: BR63_09240, BR63_15845; beta-ureidopropionase / N-carbamoyl-L-amino-acid hydrolase: BR63_00165.
  Pantetheine => Pantetheine 4'-phosphate. ATP + Pantetheine <=> ADP + Pantetheine 4'-phosphate (R02971, EC 2.7.1.33). Catalysed by type III pantothenate kinase: BR63_14570.
  N-((R)-Pantothenoyl)-L-cysteine => (R)-4'-Phosphopantothenoyl-L-cysteine. ATP + N-((R)-Pantothenoyl)-L-cysteine <=> ADP + (R)-4'-Phosphopantothenoyl-L-cysteine (R04391, EC 2.7.1.33). Catalysed by type III pantothenate kinase: BR63_14570.

## Modules complete in this genome
  Valine/isoleucine biosynthesis, pyruvate => valine / 2-oxobutanoate => isoleucine (M00019)
  Coenzyme A biosynthesis, pantothenate => CoA (M00120)
